Organism: Trochodendron aralioides
Source: MapMan bin assignment (PLAZA 5.0)

Genes assigned to this bin (4):
TAR376G0442, TAR381G1235, TAR625G0025, TAR628G0233

MapMan bin: Solute transport > carrier-mediated transport > MFS superfamily > SP family > monosaccharide transporter (AZT)
Identifier: 24.2.2.1.4
Parent bin: Solute transport > carrier-mediated transport > MFS superfamily > SP family
